# Toll and Imd signaling pathway - Hemiscyllium ocellatum (epaulette shark)
KEGG pathway hoc04624
Organism: Hemiscyllium ocellatum (epaulette shark) (Eukaryotes > Animals > other Vertebrates > Cartilaginous fishes)
Derived from the reference map by orthology, which does not show that the pathway is active here.
Class: Organismal Systems > Immune system

Interactions and regulation (reference wiring, genes placed by orthology)
  Key: -> activation, -| inhibition, => induced expression, =| repressed expression, --- binding, -+- dissociation, ..> indirect effect, -/- lost interaction, ... state change.
  132824917 [IRAK4] --- myd88; irak1/132822165 [IRAK1]
  irak1/132822165 [IRAK1] -> nfkbiab/132836599 [NFKBIA] (phosphorylation)
  nfkbiab/132836599 [NFKBIA] --- rel/rela
  132823345 [FBXW1_11]/132836874 [FBXW1_11] -> nfkbiab/132836599 [NFKBIA] (ubiquitination)
  duox/132834849 [DUOX] -> Hydrogen peroxide
  map3k4 -> 132825484 [MAP2K3] (phosphorylation)
  132825484 [MAP2K3] -> mapk11 group (mapk11, zgc:171775, 132826728 [P38], 132828395 [P38], 132828396 [P38]) (phosphorylation)
  mapk11 group -> atf2 (phosphorylation)
  ube2d2 group (ube2d2, ube2d1b, 132833457 [UBE2D], 132837063 [UBE2D]) --- ube2v2/132822917 [UBE2V]; birc2
  ube2v2/132822917 [UBE2V] --- ube2na
  birc2 --- ube2na
  map3k7 -> map2k7 (phosphorylation)
  map3k7 --- tab2
  map2k7 -> mapk10/132823401 [JNK]/132835028 [JNK] (phosphorylation)
  ikbkb -> 132823388 [NFKB1]/132833410 [NFKB1] (phosphorylation)
  faf1 -| 132823388 [NFKB1]/132833410 [NFKB1]

Genes
  132835849: peptidoglycan recognition protein [K01446]
  fadd (132824517): protein FADD [K02373]
  132823388: nuclear factor NF-kappa-B p105 subunit [K02580]
  132833410: nuclear factor NF-kappa-B p105 subunit [K02580]
  132823345: F-box/WD repeat-containing protein 11 isoform X1 [K03362]
  132836874: beta-TrCP [K03362]
  tab2 (132819859): TGF-beta-activated kinase 1 and MAP3K7-binding protein 2 [K04404]
  map3k7 (132832413): mitogen-activated protein kinase kinase kinase 7 isoform X1 [K04427; EC 2.7.11.25]
  map3k4 (132819825): mitogen-activated protein kinase kinase kinase 4 isoform X1 [K04428; EC 2.7.11.25]
  map2k7 (132835794): dual specificity mitogen-activated protein kinase kinase 7 isoform X1 [K04431; EC 2.7.12.2]
  132825484: dual specificity mitogen-activated protein kinase kinase 6-like isoform X1 [K04432; EC 2.7.12.2]
  mapk10 (132820108): mitogen-activated protein kinase 10 isoform X1 [K04440; EC 2.7.11.24]
  132823401: mitogen-activated protein kinase 9 isoform X1 [K04440; EC 2.7.11.24]
  132835028: mitogen-activated protein kinase 8 isoform X1 [K04440; EC 2.7.11.24]
  zgc:171775 (132822275): STKc_p38 domain-containing protein isoform X1 [K04441; EC 2.7.11.24]
  mapk11 (132826727): mitogen-activated protein kinase 11 [K04441; EC 2.7.11.24]
  132826728: mitogen-activated protein kinase 12-like [K04441; EC 2.7.11.24]
  132828395: mitogen-activated protein kinase 14 isoform X1 [K04441; EC 2.7.11.24]
  132828396: mitogen-activated protein kinase 13-like [K04441; EC 2.7.11.24]
  jun (132818750): transcription factor AP-1 [K04448]
  atf2 (132817478): cyclic AMP-dependent transcription factor ATF-2 [K04450]
  myd88 (132815068): myeloid differentiation primary response protein MyD88 [K04729]
  irak1 (132809056): interleukin-1 receptor-associated kinase 1 isoform X1 [K04730; EC 2.7.11.1]
  132822165: interleukin-1 receptor-associated kinase-like 2 [K04730; EC 2.7.11.1]
  132824917: interleukin-1 receptor-associated kinase 4-like [K04733; EC 2.7.11.1]
  nfkbiab (132817881): nuclear factor of kappa light polypeptide gene enhancer in B-cells inhibitor, alpha b [K04734]
  132836599: NF-kappa-B inhibitor alpha [K04734]
  ube2d2 (132823389): ubiquitin-conjugating enzyme E2 D2 [K06689; EC 2.3.2.23]
  ube2d1b (132826208): ubiquitin-conjugating enzyme E2 D1b [K06689; EC 2.3.2.23]
  132833457: ubiquitin-conjugating enzyme E2 D3 isoform X1 [K06689; EC 2.3.2.23]
  132837063: ubiquitin-conjugating enzyme E2 D4-like isoform X1 [K06689; EC 2.3.2.23]
  ikbkb (132836867): inhibitor of nuclear factor kappa-B kinase subunit beta [K07209; EC 2.7.11.10]
  rel (132819781): c-Rel proto-oncogene protein [K09254]
  rela (132836094): c-Rel proto-oncogene protein [K09254]
  ank2b (132816691): ankyrin-2b [K09255]
  ube2na (132826796): ubiquitin-conjugating enzyme E2Na [K10580; EC 2.3.2.23]
  ube2v2 (132815429): ubiquitin-conjugating enzyme E2 variant [K10704]
  132822917: ubiquitin-conjugating enzyme E2 variant [K10704]
  duox (132834712): dual oxidase 2 [K13411; EC 1.6.3.1, 1.11.1.-]
  132834849: dual oxidase 2-like [K13411; EC 1.6.3.1, 1.11.1.-]
  birc2 (132816336): baculoviral IAP repeat-containing protein 2 [K16060]
  faf1 (132818762): FAS-associated factor 1 [K20703]
